# Glycosaminoglycan biosynthesis - chondroitin sulfate / dermatan sulfate - Apis dorsata (giant honeybee)
KEGG pathway adr00532
Organism: Apis dorsata (giant honeybee) (Eukaryotes > Animals > Insects > Hymenoptera)
The steps and any description are KEGG's general ones. This genome's genes are matched to them by orthology.
Only part of this genome's gene assignments is listed here.
Class: Metabolism > Glycan biosynthesis and metabolism

Glycosaminoglycans (GAGs) are linear polysaccharide chains consisting of repeating disaccharide units and form proteglycans by covalently attaching to their core proteins. Chondroitin sulfate (CS) is a glycosaminoglycan with the disaccharide unit of beta-D-galactosamine (GalNAc) and beta-D-glucuronic acid (GlcA), and often modified with ester-linked sulfate at certain positions. Dermatan sulfate (DS) is a modified form of CS, in which a portion of D-glucuronate residues is epimerized to L-iduronates (IdoA). CS and DS are linked to serine residues in core proteins via a linkage tetrasaccharide formed by the transfer of xylose and three more residues. The assembly process of CS is initiated by transferring GalNAc residue to the linkage tetrasaccharide. The polymerization is catalyzed by bifunctional enzymes (chondroitin synthases) possessing both beta 1,3 glucuronosyltransferase and beta 1,4 N-acetylgalactosaminyltransferase activities. Chondroitin polymerization also requires the action of the chondroitin polymerizing factor. There are various O-sulfation patterns in CS and DS, where 4-O sulfation and 6-O sulfation of GalNAc and 2-O-sulfation of the uronic acids (GlcA / IdoA) are mainly found.

Glycosaminoglycan biosynthesis, linkage tetrasaccharide (module M00057, complete in this genome)
1) [Protein]-L-serine => (Xyl)1 (Ser)1. UDP-D-xylose + [Protein]-L-serine <=> UDP + G00154 (R05925, EC 2.4.2.26). Catalysed by protein xylosyltransferase: oxt (102672832).
2) (Xyl)1 (Ser)1 => (Gal)1 (Xyl)1 (Ser)1. UDP-D-galactose + G00154 <=> UDP + G00155 (R05926, EC 2.4.1.133). Catalysed by xylosylprotein 4-beta-galactosyltransferase: beta4GalT7 (102679746).
3) (Gal)1 (Xyl)1 (Ser)1 => (Gal)2 (Xyl)1 (Ser)1. UDP-D-galactose + G00155 <=> UDP + G00156 (R05927, EC 2.4.1.134). Catalysed by galactosylxylosylprotein 3-beta-galactosyltransferase: beta3GalTII (102680594).
4) (Gal)2 (Xyl)1 (Ser)1 => (Gal)2 (GlcA)1 (Xyl)1 (Ser)1. UDP-D-glucuronate + G00156 <=> UDP + G00157 (R05928, EC 2.4.1.135). Catalysed by galactosylgalactosylxylosylprotein 3-beta-glucuronosyltransferase 3: GlcAT-I (102674586).

Glycosaminoglycan biosynthesis, chondroitin sulfate backbone (module M00058, partly present)
1) (Gal)2 (GlcA)1 (Xyl)1 (Ser)1 => (Gal)2 (GalNAc)1 (GlcA)1 (Xyl)1 (Ser)1. Reaction R05929.
2) (Gal)2 (GalNAc)1 (GlcA)1 (Xyl)1 (Ser)1 => (Gal)2 (GalNAc)1 (GlcA)2 (Xyl)1 (Ser)1. UDP-D-glucuronate + G00158 <=> UDP + G00159 (R05931, EC 2.4.1.226). Catalysed by chondroitin polymerizing factor: Chpf (102677495); chondroitin sulfate synthase: Chsy (102671563).
3) (Gal)2 (GalNAc)1 (GlcA)2 (Xyl)1 (Ser)1 => (Gal)2 (GalNAc)2 (GlcA)2 (Xyl)1 (Ser)1. UDP-N-acetyl-D-galactosamine + G00159 <=> UDP + G00160 (R05932, EC 2.4.1.175). Catalysed by chondroitin polymerizing factor: Chpf; chondroitin sulfate synthase: Chsy.

Other genes on the map
102675908: chondroitin 4-sulfotransferase 11 [K01017; EC 2.8.2.5]

Modules complete in this genome
Glycosaminoglycan biosynthesis, linkage tetrasaccharide (M00057)
